Organism: Paenibacillus baekrokdamisoli. Proteins placed by automatic annotation (unreviewed entries).

Sub-pathway: protein N(6)-(lipoyl)lysine from octanoyl-[acyl-carrier-protein]
Step 1 of 2: lipoyl(octanoyl) transferase (EC 2.3.1.181). Genes: lipB (Back11_24190, A0A3G9JCX8)
  octanoyl-[ACP] + L-lysyl-[protein] = N(6)-octanoyl-L-lysyl-[protein] + holo-[ACP] + H(+) [RHEA:17665]

Pathway: protein lipoylation via endogenous pathway (protein modification) in Paenibacillus baekrokdamisoli.
